L-cysteine biosynthesis in Chromobacterium paludis

Class: Amino-acid biosynthesis. Proteins placed by automatic annotation (unreviewed entries).

Sub-pathway: L-cysteine from L-serine
Step 1 of 2: serine O-acetyltransferase (EC 2.3.1.30). Genes: cysE (FYK34_17770, A0A5C1DL43), cysE (FYK34_00180, A0A5C1DP01)
  L-serine + acetyl-CoA = O-acetyl-L-serine + CoA [RHEA:24560]
Step 2 of 2: cysteine synthase (EC 2.5.1.47). Genes: cysM (FYK34_09465, A0A5C1DGD4), cysK (FYK34_12275, A0A5C1DHP7)
  O-acetyl-L-serine + hydrogen sulfide = L-cysteine + acetate [RHEA:14829]
